A KEGG organism pathway
Organism: Vespa crabro (European hornet) (Eukaryotes > Animals > Insects > Hymenoptera)
Derived from the reference map by orthology, which does not show that the pathway is active here.

Reactions:
* Lc3Cer => Lc4Cer. UDP-D-galactose + Lc3Cer <=> UDP + Lc4Cer (R06006, EC 2.4.1.86). Catalysed by beta-1,3-galactosyltransferase 1: 124421796.
* Lc4Cer => IV2Fuc-Lc4Cer. GDP-L-fucose + Lc4Cer <=> GDP + IV2Fuc-Lc4Cer (R06156, EC 2.4.1.69). Catalysed by galactoside 2-L-fucosyltransferase 1/2: 124422476.
* (Gal)3 (Glc)1 (GlcNAc)1 (Cer)1 => Type IB glycolipid. GDP-L-fucose + G00038 <=> GDP + Type IB glycolipid (R06170, EC 2.4.1.69). Catalysed by galactoside 2-L-fucosyltransferase 1/2: 124422476.
* nLc6Cer => VI2Fuc-nLc6. GDP-L-fucose + nLc6Cer <=> GDP + VI2Fuc-nLc6 (R06035, EC 2.4.1.69). Catalysed by galactoside 2-L-fucosyltransferase 1/2: 124422476.
* IV3Gala-nLc4-Cer => Type II B antigen. GDP-L-fucose + IV3Gala-nLc4-Cer <=> GDP + Type II B antigen (R06027, EC 2.4.1.-). Catalysed by galactoside 2-L-fucosyltransferase 1/2: 124422476.
* Paragloboside => IV2Fuc-nLc4Cer. GDP-L-fucose + Paragloboside <=> GDP + IV2Fuc-nLc4Cer (R06024, EC 2.4.1.69). Catalysed by galactoside 2-L-fucosyltransferase 1/2: 124422476.
* Paragloboside => IV4Gala-nLc4-Cer. UDP-D-galactose + Paragloboside <=> UDP + IV4Gala-nLc4-Cer (R11375, EC 2.4.1.228). Catalysed by lactosylceramide 4-alpha-galactosyltransferase: 124422506.
* Gal-TypeIIA glycolipid => Type IIIH glycolipid. GDP-L-fucose + Gal-TypeIIA glycolipid <=> GDP + Type IIIH glycolipid (R06031, EC 2.4.1.69). Catalysed by galactoside 2-L-fucosyltransferase 1/2: 124422476.
* (Gal)4 (GalNAc)1 (Glc)1 (GlcNAc)2 (LFuc)1 (Cer)1 => (Gal)4 (GalNAc)1 (Glc)1 (GlcNAc)2 (LFuc)2 (Cer)1. GDP-L-fucose + G00073 <=> GDP + G00074 (R06041, EC 2.4.1.69). Catalysed by galactoside 2-L-fucosyltransferase 1/2: 124422476.
* GDP-L-fucose + iso-nLc8Cer <=> GDP + Monofucosyllactoisooctaosylceramide (R06085, EC 2.4.1.69). Catalysed by galactoside 2-L-fucosyltransferase 1/2: 124422476.
* GDP-L-fucose + Monofucosyllactoisooctaosylceramide <=> GDP + G00079 (R06086, EC 2.4.1.69). Catalysed by galactoside 2-L-fucosyltransferase 1/2: 124422476.
* GDP-L-fucose + iso-nLc8Cer <=> GDP + Monofucosyllactoisooctaosylceramide (R06089, EC 2.4.1.69). Catalysed by galactoside 2-L-fucosyltransferase 1/2: 124422476.
* GDP-L-fucose + Monofucosyllactoisooctaosylceramide <=> GDP + G00079 (R06090, EC 2.4.1.69). Catalysed by galactoside 2-L-fucosyltransferase 1/2: 124422476.

This pathway is Glycosphingolipid biosynthesis - lacto and neolacto series - Vespa crabro (European hornet).
KEGG pathway vcrb00601
Class: Metabolism > Glycan biosynthesis and metabolism
